UDP-N-acetyl-alpha-D-glucosamine biosynthesis in Phyllobacterium myrsinacearum

Class: Nucleotide-sugar biosynthesis. Proteins placed by automatic annotation (unreviewed entries).

Sub-pathway: UDP-N-acetyl-alpha-D-glucosamine from N-acetyl-alpha-D-glucosamine 1-phosphate
Step 1 of 1: UDP-N-acetylglucosamine diphosphorylase (EC 2.7.7.23); glucosamine-1-phosphate N-acetyltransferase (EC 2.3.1.157). Genes: glmU (C5750_05235, A0A2S9JYU3), glmU (FHW16_005041, A0A839ELC1)
  N-acetyl-alpha-D-glucosamine 1-phosphate + UTP + H(+) = UDP-N-acetyl-alpha-D-glucosamine + diphosphate [RHEA:13509]
  alpha-D-glucosamine 1-phosphate + acetyl-CoA = N-acetyl-alpha-D-glucosamine 1-phosphate + CoA + H(+) [RHEA:13725]
